Siroheme biosynthesis in Allochromatium vinosum DSM 180

Class: Porphyrin-containing compound metabolism. Proteins placed by automatic annotation (unreviewed entries).

Sub-pathway: precorrin-2 from uroporphyrinogen III
Step 1 of 1: uroporphyrinogen-III C-methyltransferase (EC 2.1.1.107); sirohydrochlorin ferrochelatase (EC 4.99.1.4); precorrin-2 dehydrogenase (EC 1.3.1.76). Genes: cysG (Alvin_2598, D3RPB8)
  uroporphyrinogen III + 2 S-adenosyl-L-methionine = precorrin-2 + 2 S-adenosyl-L-homocysteine + H(+) [RHEA:32459]
  siroheme + 2 H(+) = sirohydrochlorin + Fe(2+) [RHEA:24360]
  precorrin-2 + NAD(+) = sirohydrochlorin + NADH + 2 H(+) [RHEA:15613]
